Lipopolysaccharide biosynthesis in Rubripirellula reticaptiva

Class: Bacterial outer membrane biogenesis. Proteins placed by automatic annotation (unreviewed entries).

Member: 3-deoxy-8-phosphooctulonate synthase (EC 2.5.1.55). Genes: kdsA (Poly59_16710, A0A5C6F0H9)
  D-arabinose 5-phosphate + phosphoenolpyruvate + H2O = 3-deoxy-alpha-D-manno-2-octulosonate-8-phosphate + phosphate [RHEA:14053]
